# Glycine, serine and threonine metabolism - Oxynema acuminatum
KEGG pathway oac00260
Organism: Oxynema acuminatum (Prokaryotes > Bacteria > Cyanobacteriota > Oxynema)
Projected from a reference pathway through KEGG orthologs, so not all of it need apply to this organism.
Class: Metabolism > Amino acid metabolism

Threonine biosynthesis, aspartate => homoserine => threonine (module M00018, complete in this genome)
Step 1: L-Aspartate => 4-Phospho-L-aspartate. ATP + L-Aspartate <=> ADP + 4-Phospho-L-aspartate (R00480, EC 2.7.2.4). Catalysed by aspartate kinase: Oscil6304_3322.
Step 2: 4-Phospho-L-aspartate => L-Aspartate 4-semialdehyde. L-Aspartate 4-semialdehyde + Orthophosphate + NADP+ <=> 4-Phospho-L-aspartate + NADPH + H+ (R02291, EC 1.2.1.11). Catalysed by aspartate-semialdehyde dehydrogenase: Oscil6304_1363.
Step 3: L-Aspartate 4-semialdehyde <=> L-Homoserine. L-Homoserine + NAD+ <=> L-Aspartate 4-semialdehyde + NADH + H+ (R01773, EC 1.1.1.3). Catalysed by homoserine dehydrogenase: Oscil6304_0197. Alternatively: L-Homoserine + NADP+ <=> L-Aspartate 4-semialdehyde + NADPH + H+ (R01775, EC 1.1.1.3). Catalysed by homoserine dehydrogenase: Oscil6304_0197.
Step 4: L-Homoserine => O-Phospho-L-homoserine. ATP + L-Homoserine <=> ADP + O-Phospho-L-homoserine (R01771, EC 2.7.1.39). Catalysed by homoserine kinase: Oscil6304_2260.
Step 5: O-Phospho-L-homoserine => L-Threonine. O-Phospho-L-homoserine + H2O <=> L-Threonine + Orthophosphate (R01466, EC 4.2.3.1). Catalysed by threonine synthase: Oscil6304_3906, Oscil6304_5137.

Glycine cleavage system (module M00621, complete in this genome)
Step 1: Glycine + Lipoylprotein <=> [Protein]-S8-aminomethyldihydrolipoyllysine + CO2 (R03425, EC 1.4.4.2). Catalysed by glycine cleavage system P protein (glycine dehydrogenase): Oscil6304_4395.
Step 2: [Protein]-S8-aminomethyldihydrolipoyllysine + Tetrahydrofolate <=> Dihydrolipoylprotein + 5,10-Methylenetetrahydrofolate + Ammonia (R04125, EC 2.1.2.10). Catalysed by glycine cleavage system T protein (aminomethyltransferase): Oscil6304_5086.
Step 3: Dihydrolipoylprotein => Lipoylprotein. Dihydrolipoylprotein + NAD+ <=> Lipoylprotein + NADH + H+ (R03815, EC 1.8.1.4). Catalysed by dihydrolipoyl dehydrogenase: Oscil6304_1602.
Step 4: From the substrate of step 2: Glycine + Tetrahydrofolate => Ammonia + 5,10-Methylenetetrahydrofolate. Glycine + Tetrahydrofolate + NAD+ <=> 5,10-Methylenetetrahydrofolate + Ammonia + CO2 + NADH + H+ (R01221, EC 1.4.1.27). Catalysed by glycine cleavage system P protein (glycine dehydrogenase): Oscil6304_4395; dihydrolipoyl dehydrogenase: Oscil6304_1602; glycine cleavage system T protein (aminomethyltransferase): Oscil6304_5086; glycine cleavage system H protein: Oscil6304_4394.

Further reactions
  Glycine <=> L-Serine. 5,10-Methylenetetrahydrofolate + Glycine + H2O <=> Tetrahydrofolate + L-Serine (R00945, EC 2.1.2.1). Catalysed by glycine hydroxymethyltransferase: Oscil6304_5275.
  L-Serine => Pyruvate. L-Serine <=> Pyruvate + Ammonia (R00220, EC 4.3.1.19). Catalysed by threonine dehydratase: Oscil6304_3722.
  3-Phospho-D-glycerate <=> 3-Phosphonooxypyruvate. 3-Phospho-D-glycerate + NAD+ <=> 3-Phosphonooxypyruvate + NADH + H+ (R01513, EC 1.1.1.95). Catalysed by D-3-phosphoglycerate dehydrogenase / 2-oxoglutarate reductase: Oscil6304_4997.
  L-Allothreonine => L-2-Amino-3-oxobutanoic acid. L-Allothreonine + NADP+ <=> L-2-Amino-3-oxobutanoic acid + NADPH + H+ (R10851, EC 1.1.1.381). Catalysed by 3-hydroxy acid dehydrogenase / malonic semialdehyde reductase: Oscil6304_4503.
  L-Threonine => 2-Oxobutanoate. L-Threonine <=> 2-Oxobutanoate + Ammonia (R00996, EC 4.3.1.19). Catalysed by threonine dehydratase: Oscil6304_3722.
  L-Serine => L-Tryptophan. L-Serine + Indoleglycerol phosphate <=> L-Tryptophan + D-Glyceraldehyde 3-phosphate + H2O (R02722, EC 4.2.1.20). Catalysed by tryptophan synthase alpha chain: Oscil6304_1551; tryptophan synthase beta chain: Oscil6304_2285.
  D-Glycerate => 3-Phospho-D-glycerate. ATP + D-Glycerate <=> ADP + 3-Phospho-D-glycerate (R01514, EC 2.7.1.31). Catalysed by D-glycerate 3-kinase: Oscil6304_1432.
  2-Phospho-D-glycerate <=> 3-Phospho-D-glycerate (R01518, EC 5.4.2.12). Catalysed by 2,3-bisphosphoglycerate-independent phosphoglycerate mutase: Oscil6304_3002.

Modules complete in this genome
  Threonine biosynthesis, aspartate => homoserine => threonine (M00018)
  Glycine cleavage system (M00621)
